# Prostate cancer - Arvicola amphibius (Eurasian water vole)
KEGG pathway aamp05215
Organism: Arvicola amphibius (Eurasian water vole) (Eukaryotes > Animals > Mammals > Rodents)
Derived from the reference map by orthology, which does not show that the pathway is active here.
Class: Human Diseases > Cancer: specific types

Prostate cancer constitutes a major health problem in Western countries. It is the most frequently diagnosed cancer among men and the second leading cause of male cancer deaths. The identification of key molecular alterations in prostate-cancer cells implicates carcinogen defenses (GSTP1), growth-factor-signaling pathways (NKX3.1, PTEN, and p27), and androgens (AR) as critical determinants of the phenotype of prostate-cancer cells. Glutathione S-transferases (GSTP1) are detoxifying enzymes. Cells of prostatic intraepithelial neoplasia, devoid of GSTP1, undergo genomic damage mediated by carcinogens. NKX3.1, PTEN, and p27 regulate the growth and survival of prostate cells in the normal prostate. Inadequate levels of PTEN and NKX3.1 lead to a reduction in p27 levels and to increased proliferation and decreased apoptosis. Androgen receptor (AR) is a transcription factor that is normally activated by its androgen ligand. During androgen withdrawal therapy, the AR signal transduction pathway also could be activated by amplification of the AR gene, by AR gene mutations, or by altered activity of AR coactivators. Through these mechanisms, tumor cells lead to the emergence of androgen-independent prostate cancer.

[Interactions and regulation (reference wiring, genes placed by orthology)]
* 119817596 [GSTP]/119821268 [GSTP]/119823311 [GSTP] has lost its interaction with 2-Amino-1-methyl-6-phenylimidazo[4,5-b]pyridine.
* Cdkn1b has lost its interaction with the complex of Cdk2 + Ccne1/Ccne2/119804174 [CCNE].
* The complex of Cdk2 + Ccne1/Ccne2/119804174 [CCNE] phosphorylates Rb1.
* Pten has lost its interaction with Phosphatidylinositol-3,4,5-trisphosphate.
* Nkx3-1 has lost its interaction with Akt1/Akt2/Akt3.
* Akt1/Akt2/Akt3 activates Mdm2, Chuk/Ikbkb/Ikbkg and Mtor by phosphorylation.
* Akt1/Akt2/Akt3 inhibits Casp9, Bad, Foxo1, Cdkn1a, Cdkn1b and Gsk3b by phosphorylation.
* Chuk/Ikbkb/Ikbkg phosphorylates Nfkbia.
* Mdm2 inhibits Tp53/119818608 [TP53].
* Gsk3b inhibits Atf4 group (Atf4, Creb1, Creb5, Creb3l4, Creb3l2, Creb3l1, Creb3l3, Creb3) and Ctnnb1 by phosphorylation.
* Atf4 group inhibits Crebbp/Ep300.
* Crebbp/Ep300 has lost its interaction with Tp53/119818608 [TP53].
* Ctnnb1 inhibits Crebbp/Ep300.
* Ctnnb1 activates Tcf7 group (Tcf7, Tcf7l1, Tcf7l2, Lef1).
* Tcf7 group induces expression of Ccnd1.
* E2f1/E2f2/E2f3 dissociates from Rb1.
* Egf group (Egf, Pdgfa, Pdgfb, Ins, Pdgfd, Pdgfc, Igf1, Tgfa) activates Egfr group (Egfr, Fgfr1, Pdgfra, Erbb2, Insrr, Igf1r, Pdgfrb, Fgfr2).
* Egfr group activates Pik3cb group (Pik3cb, Pik3cd, Pik3ca, Pik3r1, Pik3r2, 119817743 [PIK3R1_2_3]) and Grb2.
* Pik3cb group activates Pdpk1 and Akt1/Akt2/Akt3 via Phosphatidylinositol-3,4,5-trisphosphate.
* Pdpk1 activates Akt1/Akt2/Akt3 by phosphorylation.
* Grb2 activates Sos1/Sos2.
* Sos1/Sos2 activates Hras group (Hras, Kras, Nras, 119804230 [KRAS]).
* Hras group activates Braf group (Braf, Raf1, Araf, 119805902 [RAF1]).
* Braf group activates Map2k1/Map2k2 by phosphorylation.
* Map2k1/Map2k2 activates Mapk3/Mapk1 by phosphorylation.
* Mapk3/Mapk1 acts indirectly on Ar.
* Nfkb1/Rela dissociates from Nfkbia.
* Nfkb1/Rela induces expression of Bcl2.
* Dihydrotestosterone activates the complex of Ar + Hsp90aa1 group (Hsp90aa1, Hsp90ab1, Hsp90b1, 119804726 [HSP90A], 119826175 [HSP90A]).
* The complex of Ar + Hsp90aa1 group activates Ar.
* Testosterone activates the complex of Ar + Hsp90aa1 group.
* Progesterone/Flutamide/Estradiol-17beta activates the complex of Ar + Hsp90aa1 group.

[Genes]
* Pik3cb (119810503): phosphatidylinositol 4,5-bisphosphate 3-kinase catalytic subunit beta isoform isoform X1 [K00922; EC 2.7.1.153]
* Pik3cd (119816315): phosphatidylinositol 4,5-bisphosphate 3-kinase catalytic subunit delta isoform isoform X1 [K00922; EC 2.7.1.153]
* Pik3ca (119826317): LOW QUALITY PROTEIN: phosphatidylinositol 4,5-bisphosphate 3-kinase catalytic subunit alpha isoform [K00922; EC 2.7.1.153]
* Pten (119806133): LOW QUALITY PROTEIN: phosphatidylinositol 3,4,5-trisphosphate 3-phosphatase and dual-specificity protein phosphatase PTEN [K01110; EC 3.1.3.16, 3.1.3.48, 3.1.3.67]
* Plat (119812270): tissue-type plasminogen activator [K01343; EC 3.4.21.68]
* Plau (119800125): urokinase-type plasminogen activator [K01348; EC 3.4.21.73]
* 119810022: stromelysin-1 [K01394; EC 3.4.24.17]
* Mmp9 (119815014): matrix metalloproteinase-9 [K01403; EC 3.4.24.35]
* Ctnnb1 (119808978): catenin beta-1 [K02105]
* Bad (119820525): bcl2-associated agonist of cell death isoform X1 [K02158]
* Bcl2 (119827718): apoptosis regulator Bcl-2 [K02161]
* Cdk2 (119803337): cyclin-dependent kinase 2 isoform X1 [K02206; EC 2.7.11.22]
* Nfkb1 (119801102): nuclear factor NF-kappa-B p105 subunit isoform X1 [K02580]
* Tcf7 (119812304): transcription factor 7 isoform X1 [K02620]
* Pik3r1 (119808979): phosphatidylinositol 3-kinase regulatory subunit alpha isoform X1 [K02649]
* Pik3r2 (119812102): phosphatidylinositol 3-kinase regulatory subunit beta [K02649]
* 119817743: phosphoinositide-3-kinase regulatory subunit alpha/beta/delta [K02649]
* Hras (119800249): GTPase HRas isoform X1 [K02833]
* Gsk3b (119824224): LOW QUALITY PROTEIN: glycogen synthase kinase-3 beta [K03083; EC 2.7.11.26]
* Sos1 (119806329): LOW QUALITY PROTEIN: son of sevenless homolog 1 [K03099]
* Sos2 (119818434): son of sevenless homolog 2 isoform X1 [K03099]
* 119804726: heat shock protein HSP 90-alpha-like [K04079]
* Hsp90aa1 (119819465): heat shock protein HSP 90-alpha [K04079]
* Hsp90ab1 (119823256): heat shock protein HSP 90-beta [K04079]
* 119826175: heat shock protein HSP 90-beta-like [K04079]
* Egf (119800992): pro-epidermal growth factor [K04357]
* Pdgfa (119825753): platelet-derived growth factor subunit A isoform X1 [K04359]
* Egfr (119812357): epidermal growth factor receptor isoform X1 [K04361; EC 2.7.10.1]
* Fgfr1 (119811944): fibroblast growth factor receptor 1 isoform X1 [K04362; EC 2.7.10.1]
* Pdgfra (119807129): platelet-derived growth factor receptor alpha [K04363; EC 2.7.10.1]
* Grb2 (119813014): growth factor receptor-bound protein 2 [K04364]
* Braf (119806667): LOW QUALITY PROTEIN: serine/threonine-protein kinase B-raf [K04365; EC 2.7.11.1]
* 119805902: RAF proto-oncogene serine/threonine-protein kinase [K04366; EC 2.7.11.1]
* Raf1 (119808272): RAF proto-oncogene serine/threonine-protein kinase isoform X1 [K04366; EC 2.7.11.1]
* Map2k1 (119809903): dual specificity mitogen-activated protein kinase kinase 1 [K04368; EC 2.7.12.2]
* Map2k2 (119827491): dual specificity mitogen-activated protein kinase kinase 2 [K04369; EC 2.7.12.2]
* Mapk3 (119813356): mitogen-activated protein kinase 3 [K04371; EC 2.7.11.24]
* Mapk1 (119824680): mitogen-activated protein kinase 1 [K04371; EC 2.7.11.24]
* Atf4 (119822546): cyclic AMP-dependent transcription factor ATF-4 [K04374]
* Il1r2 (119823882): interleukin-1 receptor type 2 [K04387]
* Casp9 (119817619): caspase-9 [K04399; EC 3.4.22.62]
* Tp53 (119813419): cellular tumor antigen p53 [K04451]
* 119818608: cellular tumor antigen p53-like [K04451]
* Akt1 (119818643): RAC-alpha serine/threonine-protein kinase isoform X1 [K04456; EC 2.7.11.1]
* Akt2 (119820487): RAC-beta serine/threonine-protein kinase [K04456; EC 2.7.11.1]
* Akt3 (119827246): RAC-gamma serine/threonine-protein kinase isoform X1 [K04456; EC 2.7.11.1]
* Chuk (119816335): inhibitor of nuclear factor kappa-B kinase subunit alpha isoform X1 [K04467; EC 2.7.11.10]
* Tcf7l1 (119807723): transcription factor 7-like 1 isoform X1 [K04490]
* Tcf7l2 (119806595): transcription factor 7-like 2 isoform X1 [K04491]
* Lef1 (119800683): lymphoid enhancer-binding factor 1 [K04492]
* Crebbp (119811558): LOW QUALITY PROTEIN: CREB-binding protein [K04498; EC 2.3.1.48]
* Ep300 (119822927): histone acetyltransferase p300 [K04498; EC 2.3.1.48]
* Ccnd1 (119827335): G1/S-specific cyclin-D1 [K04503]
* Ins (119805421): insulin [K04526]
* Grm1 (119821203): metabotropic glutamate receptor 1 [K04603]
* Grm5 (119802846): LOW QUALITY PROTEIN: metabotropic glutamate receptor 5 [K04604]
* Nfkbia (119818958): NF-kappa-B inhibitor alpha [K04734]
* Rela (119803437): transcription factor p65 isoform X1 [K04735]
* Erbb2 (119811725): receptor tyrosine-protein kinase erbB-2 [K05083; EC 2.7.10.1]
* Insrr (119801138): insulin receptor-related receptor [K05086; EC 2.7.10.1]
* Igf1r (119802616): insulin-like growth factor 1 receptor [K05087; EC 2.7.10.1]
* Pdgfrb (119815474): platelet-derived growth factor receptor beta isoform X1 [K05089; EC 2.7.10.1]
* Fgfr2 (119827742): fibroblast growth factor receptor 2 isoform X1 [K05093; EC 2.7.10.1]
* Pdgfd (119810057): platelet-derived growth factor D isoform X1 [K05450]
* Pdgfc (119826417): platelet-derived growth factor C isoform X1 [K05450]
* Igf1 (119803277): insulin-like growth factor I isoform X1 [K05459]
* Creb1 (119820446): cyclic AMP-responsive element-binding protein 1 isoform X1 [K05870]
* Pdpk1 (119813044): 3-phosphoinositide-dependent protein kinase 1 [K06276; EC 2.7.11.1]
* Rb1 (119800094): retinoblastoma-associated protein [K06618]
* E2f3 (119817711): transcription factor E2F3 isoform X1 [K06620]
* Cdkn1b (119807071): cyclin-dependent kinase inhibitor 1B [K06624]
* Cdkn1a (119823049): cyclin-dependent kinase inhibitor 1 [K06625]
* 119804174: G1\/S-specific cyclin-E2-like [K06626]
* Ccne1 (119820977): G1/S-specific cyclin-E1 [K06626]
* Ccne2 (119826163): G1/S-specific cyclin-E2 isoform X1 [K06626]
* Mdm2 (119803501): E3 ubiquitin-protein ligase Mdm2 [K06643; EC 2.3.2.27]
* Foxo1 (119826452): forkhead box protein O1 [K07201]
* Mtor (119816408): serine/threonine-protein kinase mTOR [K07203; EC 2.7.11.1]
* Ikbkb (119812324): inhibitor of nuclear factor kappa-B kinase subunit beta [K07209; EC 2.7.11.10]
* Ikbkg (119804668): NF-kappa-B essential modulator isoform X1 [K07210]
* 119804230: GTPase KRas [K07827]
* Kras (119806318): GTPase KRas isoform X1 [K07827]
* Nras (119801497): GTPase NRas [K07828]
* Ar (119804599): androgen receptor [K08557]
* Tgfa (119807169): protransforming growth factor alpha [K08774]
* Araf (119805132): serine/threonine-protein kinase A-Raf isoform X1 [K08845; EC 2.7.11.1]
* Creb5 (119807891): cyclic AMP-responsive element-binding protein 5 [K09047]
* Creb3l4 (119801303): cyclic AMP-responsive element-binding protein 3-like protein 4 [K09048]
* Creb3l2 (119806715): cyclic AMP-responsive element-binding protein 3-like protein 2 isoform X1 [K09048]
* Creb3l1 (119814789): cyclic AMP-responsive element-binding protein 3-like protein 1 isoform X1 [K09048]
* Creb3l3 (119821362): cyclic AMP-responsive element-binding protein 3-like protein 3 [K09048]
* Creb3 (119826298): cyclic AMP-responsive element-binding protein 3 [K09048]
* Zeb1 (119816450): zinc finger homeobox protein 1 [K09299]
* Nkx3-1 (119799737): homeobox protein Nkx-3.1 [K09348]
* E2f2 (119816691): transcription factor E2F2 [K09389]
* Erg (119825521): transcriptional regulator ERG [K09435]
* Hsp90b1 (119803322): LOW QUALITY PROTEIN: endoplasmin [K09487]
* Tmprss2 (119824625): transmembrane protease serine 2 isoform X1 [K09633; EC 3.4.21.122]
* Srd5a2 (119807309): 3-oxo-5-alpha-steroid 4-dehydrogenase 2 [K12344; EC 1.3.1.22]
* 119819073: folate receptor [K13649]
* 119827170: folate receptor [K13649]
* Folh1b (119802635): putative N-acetylated-alpha-linked acidic dipeptidase isoform X1 [K14592; EC 3.4.17.21]
* Slc19a1 (119822195): solute carrier family 19 (folate transporter), member 1 [K14609]
* Slc46a1 (119811087): MFS transporter, PCFT/HCP family, solute carrier family 46 (folate transporter), member 1 [K14613]
* Etv5 (119824793): ets translocation variant 5 [K15593]
* Spint1 (119814653): kunitz-type protease inhibitor 1 [K15619]
* Pdgfb (119823283): platelet-derived growth factor subunit B [K17386]
* E2f1 (119815142): transcription factor E2F1 [K17454]
* 119817596: glutathione S-transferase P-like [K23790; EC 2.5.1.18]
* 119821268: LOW QUALITY PROTEIN: glutathione S-transferase P-like [K23790; EC 2.5.1.18]
* 119823311: glutathione S-transferase P-like [K23790; EC 2.5.1.18]
